Carbohydrate-active enzymes of one genome, by CAZy family (JGI protein ids).
Glycoside Hydrolases (GH) in 79 proteins; GlycosylTransferases (GT) in 109 proteins; Polysaccharide Lyases (PL) in 9 proteins; Carbohydrate Esterases (CE) in 27 proteins; Auxiliary Activitys (AA) in 34 proteins; Carbohydrate-Binding Modules (CBM) in 24 proteins

GH2
  5476
GH3
  10116
GH5
  6269
  10557
  4080
  2707
  7288
  4662
  9365
  6730
GH5+CBM13
  855
GH8
  5325
  3467
GH9
  295
  1407
GH13
  4406
GH13+GH133
  7047
GH16
  4824
  7964
  6066
  6568
  7752
  7750
  1114
GH17
  4040
  6121
  321
  4973
GH18
  4344
  6546
  4338
  2890
  6199
  10310
  806
  1313
  2508
GH18+CBM5
  9401
GH20
  6780
  8506
  4727
  7683
  9307
GH27+CBM13
  3871
GH29
  3652
GH31
  2131
  7064
  8868
GH35
  6390
GH36
  5481
GH37
  7483
  4900
GH38
  7927
GH47
  7220
  2958
  1749
  8340
  9450
GH63
  4177
GH65+CBMnc
  6134
GH72+CBM43
  1209
  10097
GH81
  3689
GH85
  8249
GH89
  3093
  2617
GH95
  6886
GH105
  9106
GH134
  220
GH184
  7086
  5474
  10495
GHnc
  10304
  5998
  7738
GT1
  7440
  6461
  2302
  4932
GT2
  1168
  4937
  4156
  5676
  9930
  3563
  1767
  10018
  3137
  6353
  6141
  2168
  8331
  1391
  7459
  4097
  5617
  6921
  538
  3706
  6878
  8134
  9802
  6175
  633
GT3
  149
  6018
GT4
  4054
  5709
  3861
GT8
  8313
GT10
  9692
  10005
  4223
  9803
GT15
  8714
  2059
  4720
GT17
  2737
  7516
  1035
  7873
  4427
  9785
GT20
  9171
  6227
  4058
  6821
  8618
GT21
  1664
  5761
GT22
  4698
  6186
  2878
  7594
GT23
  4526
GT24
  3154
GT31
  8912
  10555
GT31+GT32
  4145
GT33
  8234
GT34
  8005
  6191
GT35
  5958
GT39
  4616
  1901
  627
  1402
  9937
  4167
  10546
GT41
  6951
GT47
  9754
  3865
GT48
  1208
  10098
GT49
  3932
  6948
  6950
  2814
  9031
  733
GT50
  7048
GT57
  7585
  6628
GT58
  8722
GT59
  1906
GT62
  2068
  4525
GT66
  9268
GT71
  9890
  5635
  9507
  4856
GT75
  3704
  8143
  8141
GT76
  4281
GTnc
  9263
  9629
  9455
  5718
  8440
  5427
PL3
  147
PL14
  5239
  8218
  400
PL38
  9411
  6520
  9850
  7437
  6521
CE4
  4306
  9538
  8
  7409
  10138
  576
  3027
  6748
  3304
  5652
  7805
  5454
  312
  2857
  9771
  3986
  3679
  3678
  4208
  5653
  3028
  3488
  1283
CE9
  985
  6690
CEnc
  1975
  5458
AA1
  827
  1125
  4195
  4767
  786
AA2
  4577
  1585
AA3
  7998
  1129
  8003
  8002
AA5
  7489
  3214
  6452
AA7
  8369
AA11
  1060
  7509
  2611
  2238
  4443
  4442
  2969
  10292
  2968
  7794
  3194
  3206
  4441
  3145
  3191
  2624
  7544
  2073
CBM5+CBM5
  10075
CBM12
  1692
  8475
CBM13
  860
  6827
  865
  864
CBM13+CBM13+CBM13
  3782
CBM18
  1406
CBM18+AA5
  4887
CBM18+GH16
  6041
CBM21
  1461
  9688
CBM48
  4514
  3879
  4682
CBM48+GH13
  8271
  973

The entry described above is Mortierella alpina AD071 (MoalAD071_1).